D-tagatose 6-phosphate degradation in Paenibacillus bovis

Class: Carbohydrate metabolism. Proteins placed by automatic annotation (unreviewed entries).

Sub-pathway: D-glyceraldehyde 3-phosphate and glycerone phosphate from D-tagatose 6-phosphate
Step 1 of 2: tagatose-6-phosphate kinase (EC 2.7.1.144). Genes: AR543_10145 (A0A172ZFB6), AR543_22805 (A0A172ZLW6)
  D-tagatofuranose 6-phosphate + ATP = D-tagatofuranose 1,6-bisphosphate + ADP + H(+) [RHEA:12420]
